Starch and sucrose metabolism - Peribacillus butanolivorans
KEGG pathway pbut00500
Organism: Peribacillus butanolivorans (Prokaryotes > Bacteria > Bacilli > Peribacillus)
Genes are placed on KEGG's reference pathway by orthology. The organism may not use every step.
Class: Metabolism > Carbohydrate metabolism

Glycogen biosynthesis, glucose-1P => glycogen/starch (module M00854, complete in this genome):
1) D-Glucose 1-phosphate => UDP-glucose. UTP + D-Glucose 1-phosphate <=> Diphosphate + UDP-glucose (R00289, EC 2.7.7.9). Catalysed by UTP--glucose-1-phosphate uridylyltransferase: galU (DTO10_04020), galU (DTO10_07830), galU (DTO10_07985).
2) UDP-glucose => Amylose. UDP-glucose + Amylose <=> UDP + Amylose (R00292, EC 2.4.1.11). Catalysed by glycogen synthase: DTO10_10345.
3) From the substrate of step 1: D-Glucose 1-phosphate => ADP-glucose. ATP + D-Glucose 1-phosphate <=> Diphosphate + ADP-glucose (R00948, EC 2.7.7.27). Catalysed by glucose-1-phosphate adenylyltransferase: glgD (DTO10_00200), DTO10_00205.
4) ADP-glucose => Amylose. ADP-glucose + Amylose <=> ADP + Amylose (R02421, EC 2.4.1.21). Catalysed by starch synthase: DTO10_00195.
5) Amylose <=> Starch (R02110, EC 2.4.1.18). Catalysed by 1,4-alpha-glucan branching enzyme: DTO10_00210.

Further reactions:
  Starch => D-Glucose 1-phosphate. Starch + Orthophosphate <=> Amylose + D-Glucose 1-phosphate (R02111, EC 2.4.1.1). Catalysed by pullulanase: pulA (DTO10_25050).
  D-Glucose 1-phosphate <=> D-Glucose 6-phosphate (R08639, EC 5.4.2.2). Catalysed by phosphoglucomutase: DTO10_17145.
  D-Glucose => D-Glucose 6-phosphate. ATP + D-Glucose <=> ADP + D-Glucose 6-phosphate (R00299, EC 2.7.1.2). Catalysed by glucokinase: DTO10_03245, DTO10_12590, DTO10_13415.
  D-Glucose 6-phosphate <=> D-Fructose 6-phosphate (R00771, EC 5.3.1.9). Catalysed by glucose-6-phosphate isomerase: DTO10_09195.
  alpha,alpha'-Trehalose 6-phosphate => D-Glucose + D-Glucose 6-phosphate. H2O + alpha,alpha'-Trehalose 6-phosphate <=> D-Glucose + D-Glucose 6-phosphate (R00837, EC 3.2.1.93). Catalysed by trehalose-6-phosphate hydrolase: treC (DTO10_14405).
  alpha,alpha-Trehalose => alpha,alpha'-Trehalose 6-phosphate. alpha,alpha-Trehalose + Protein N(pi)-phospho-L-histidine <=> alpha,alpha'-Trehalose 6-phosphate + Protein histidine (R02780, EC 2.7.1.201). Catalysed by trehalose PTS system EIIBC or EIIBCA component: DTO10_14400.
  Cellobiose => 6-Phospho-beta-D-glucosyl-(1,4)-D-glucose. Protein N(pi)-phospho-L-histidine + Cellobiose <=> Protein histidine + 6-Phospho-beta-D-glucosyl-(1,4)-D-glucose (R11172, EC 2.7.1.205). Catalysed by cellobiose PTS system EIIA component: DTO10_21145; cellobiose PTS system EIIB component: DTO10_21135; cellobiose PTS system EIIC component: DTO10_21140.
  6-Phospho-beta-D-glucosyl-(1,4)-D-glucose => D-Glucose 6-phosphate + D-Glucose. 6-Phospho-beta-D-glucosyl-(1,4)-D-glucose + H2O <=> D-Glucose + D-Glucose 6-phosphate (R00839, EC 3.2.1.86). Catalysed by 6-phospho-beta-glucosidase: DTO10_21150; 6-phospho-beta-glucosidase: DTO10_12585, DTO10_16305.
  Starch <=> Dextrin + Maltose (R02112, EC 3.2.1.1, 3.2.1.133). Catalysed by alpha-amylase: DTO10_11500; cyclomaltodextrinase / maltogenic alpha-amylase / neopullulanase: DTO10_18490.
  Maltose => D-Glucose. Maltose + H2O <=> 2 D-Glucose (R00028, EC 3.2.1.20). Catalysed by alpha-glucosidase: DTO10_18505.
  Maltose => Maltose 6'-phosphate. Protein N(pi)-phospho-L-histidine + Maltose <=> Protein histidine + Maltose 6'-phosphate (R04111, EC 2.7.1.208). Catalysed by maltose/glucose PTS system EIICB component: DTO10_22820.
  Dextrin => D-Glucose. Dextrin + H2O <=> D-Glucose + Dextrin (R01791, EC 3.2.1.10). Catalysed by oligo-1,6-glucosidase: DTO10_09690.
  Cyclomaltodextrin => Maltodextrin. Cyclomaltodextrin + H2O <=> Maltodextrin (R03122, EC 3.2.1.54). Catalysed by cyclomaltodextrinase / maltogenic alpha-amylase / neopullulanase: DTO10_18490.
  Maltodextrin => Maltose. Maltodextrin + H2O <=> Maltose (R11262, EC 3.2.1.1, 3.2.1.133). Catalysed by alpha-amylase: DTO10_11500; cyclomaltodextrinase / maltogenic alpha-amylase / neopullulanase: DTO10_18490.
  Sucrose => D-Glucose + D-Fructose. Sucrose + H2O <=> D-Fructose + D-Glucose (R00801, EC 3.2.1.10, 3.2.1.20). Catalysed by oligo-1,6-glucosidase: DTO10_09690; alpha-glucosidase: DTO10_18505.
  Sucrose => Sucrose 6-phosphate. Sucrose + Protein N(pi)-phospho-L-histidine <=> Sucrose 6-phosphate + Protein histidine (R00811, EC 2.7.1.211). Catalysed by sucrose PTS system EIIBCA or EIIBC component: DTO10_24320.
  Isomaltose => D-Glucose. Isomaltose + H2O <=> alpha-D-Glucose + D-Glucose (R01718, EC 3.2.1.10). Catalysed by oligo-1,6-glucosidase: DTO10_09690.

Modules complete in this genome:
  Glycogen biosynthesis, glucose-1P => glycogen/starch (M00854)
